A KEGG organism pathway
Organism: Stieleria maiorica (Prokaryotes > Bacteria > Planctomycetota > Stieleria)
Genes are placed on KEGG's reference pathway by orthology. The organism may not use every step.

## Reactions
L-Proline => L-Prolyl-[pcp]. L-Proline + Peptidyl-carrier protein + ATP <=> L-Prolyl-[pcp] + AMP + Diphosphate (R06746, EC 6.2.1.53). Catalysed by L-proline---[L-prolyl-carrier protein] ligase: grsB (Mal15_54500).
L-Prolyl-[pcp] => Pyrrole-2-carbonyl-[pcp]. L-Prolyl-[pcp] + 2 Electron-transferring flavoprotein <=> Pyrrole-2-carbonyl-[pcp] + 2 Reduced electron-transferring flavoprotein (R06747, EC 1.3.8.14). Catalysed by L-prolyl-PCP dehydrogenase: acdA (Mal15_54510).
Malonyl-CoA => Dodecanoyl-[acyl-carrier protein]. Malonyl-CoA + Acetyl-CoA <=> Dodecanoyl-[acyl-carrier protein] (R11671). Catalysed by 3-oxoacyl-[acyl-carrier protein] reductase: fabG_3 (Mal15_33730), fabG_6 (Mal15_48350), fabG_1 (Mal15_03890); enoyl-[acyl-carrier protein] reductase I: fabI_1 (Mal15_40010), fabI_2 (Mal15_52000); [acyl-carrier-protein] S-malonyltransferase: fabD (Mal15_03880).

Name of this pathway: Prodigiosin biosynthesis - Stieleria maiorica
KEGG pathway smam00333
Class: Metabolism > Biosynthesis of other secondary metabolites
